EMBL GEMs Oceanospirillum linum ATCC 11336: Sulfur metabolism
Organism: Oceanospirillum linum ATCC 11336
5 reactions and 2 genes.
The model file names no subsystems; reactions are grouped by the subsystem or pathway that their identifiers have in BiGG, VMH, KEGG or MetaCyc, so a group may be only a fragment of its pathway.

reaction | equation | compartment | EC | gene rule | PMID
Adenosine 5'-phosphosulfate reductase; | Adenosine 5'-phosphosulfate + Reduced thioredoxin -> AMP + 2 H+ + Sulfite + Oxidized thioredoxin | cytosol | 1.8.4.10 | WP_078320479.1 | -
FMNH2 dependent monooxygenase | Reduced FMN + O2 + Taurine -> Aminoacetaldehyde + FMN + H+ + H2O + Sulfite | cytosol | - | - | -
Aminoacetaldehyde oxidation | Aminoacetaldehyde + H2O + NAD+ -> Glycine + 2 H+ + NADH | cytosol | - | WP_078320686.1 | -
Metanesulfonate reductase  NADPH2 | 3 H2O + 3 NADP+ + Methanethiol <-> 4 H+ + Methanesulfonate + 3 NADPH | cytosol | 1.8.2.2 | - | -
Sulfite reductase (menaquinol) periplasmic | 3 Menaquinol 8 [cytosol] + 2 H+ [periplasm] + Sulfite [periplasm] -> 3 Menaquinone 8 [cytosol] + 3 H2O [periplasm] + Hydrogen sulfide [periplasm] | several | - | - | -

Genes: WP_078320686.1, WP_078320479.1